L-arginine biosynthesis in Aquimarina intermedia

Class: Amino-acid biosynthesis. Proteins placed by automatic annotation (unreviewed entries).

Sub-pathway: N(2)-acetyl-L-ornithine from L-glutamate
Step 2 of 4: acetylglutamate kinase (EC 2.7.2.8). Genes: argB (BD809_10757, A0A5S5C2H1)
  N-acetyl-L-glutamate + ATP = N-acetyl-L-glutamyl 5-phosphate + ADP [RHEA:14629]
Step 3 of 4: N-acetyl-gamma-glutamyl-phosphate reductase (EC 1.2.1.38). Genes: argC (BD809_10761, A0A5S5BYP4)
  N-acetyl-L-glutamate 5-semialdehyde + phosphate + NADP(+) = N-acetyl-L-glutamyl 5-phosphate + NADPH + H(+) [RHEA:21588]

Sub-pathway: carbamoyl phosphate from bicarbonate
Step 1 of 1: carbamoyl-phosphate synthase (glutamine-hydrolyzing) (EC 6.3.5.5). Genes: carA (BD809_105102, A0A5S5C249)
  hydrogencarbonate + L-glutamine + 2 ATP + H2O = carbamoyl phosphate + L-glutamate + 2 ADP + phosphate + 2 H(+) [RHEA:18633]
  L-glutamine + H2O = L-glutamate + NH4(+) [RHEA:15889]

Sub-pathway: L-arginine from L-ornithine and carbamoyl phosphate
Step 3 of 3: argininosuccinate lyase (EC 4.3.2.1). Genes: BD809_10755 (A0A5S5BYD8)
  2-(N(omega)-L-arginino)succinate = fumarate + L-arginine [RHEA:24020]

Not placed at a step:
Member: N-succinylornithine carbamoyltransferase (EC 2.1.3.11). Genes: argF' (BD809_10758, A0A5S5BYQ2)
  N(2)-succinyl-L-ornithine + carbamoyl phosphate = N(2)-succinyl-L-citrulline + phosphate + H(+) [RHEA:25884]
Other members. Genes: BD809_10762 (A0A5S5C0N6)
